Ligand: Ambn
Organism: Rattus norvegicus
Protein name: Ameloblastin

Receptors in cell-cell communication lists:
1. Cd63 (CD63 antigen): listed by ConnectomeDB2025; inferred from the human pair; PMID 17708745, 21149578